One subsystem of EMBL GEMs Paraburkholderia acidipaludis NBRC 101816, a genome-scale metabolic model of Paraburkholderia acidipaludis NBRC 101816: 23 reactions and 22 genes.
The model file names no subsystems; reactions are grouped by the subsystem or pathway that their identifiers have in BiGG, VMH, KEGG or MetaCyc, so a group may be only a fragment of its pathway.

1. 4-Coumarate:Coa Ligase (AMP-Forming), EC 6.2.1.12
   ATP + CoA + Trans 4 Hydroxycinnamate -> AMP + Diphosphate + P coumaroyl CoA C30H38N7O18P3S1  (cytosol)
   Genes: WP_027794494.1

2. Enoyl CoA hydratasealdolase
   H2O + P coumaroyl CoA C30H38N7O18P3S1 -> Acetyl-CoA + 4-Hydroxybenzaldehyde  (cytosol)
   Genes: WP_027797428.1

3. 4 hydroxybenzoate NADPHoxygen oxidoreductase  3 hydroxylating, EC 1.14.13.33
   4-Hydroxybenzoate + H+ + NADPH + O2 -> H2O + NADP+ + 3,4-Dihydroxybenzoate  (cytosol)
   Genes: WP_027797881.1

4. Protocatechuate 3 4 dioxygenase, EC 1.13.11.3
   O2 + 3,4-Dihydroxybenzoate -> 2 H+ + Cis,cis-Butadiene-1,2,4-tricarboxylate  (cytosol)
   Genes: WP_027794005.1 and WP_027794006.1

5. MUCCY kt, EC 5.5.1.2
   H+ + Cis,cis-Butadiene-1,2,4-tricarboxylate -> 4-Carboxymuconolactone  (cytosol)
   Genes: WP_027794518.1

6. 4CMLCL kt, EC 4.1.1.44
   H+ + 4-Carboxymuconolactone -> CO2 + 5-Oxo-4,5-dihydrofuran-2-acetate  (cytosol)
   Genes: WP_027794520.1

7. Mucolactone isomerase, EC 5.3.3.4
   Mucolactone <-> 5-Oxo-4,5-dihydrofuran-2-acetate  (cytosol)
   Genes: WP_027796153.1

8. 3-oxoadipate enol-lactone hydrolase, EC 3.1.1.24
   H2O + 5-Oxo-4,5-dihydrofuran-2-acetate -> H+ + 3-Oxoadipate  (cytosol)
   Genes: WP_027794519.1

9. 3-oxoadipate CoA-transferase, EC 2.8.3.6
   Succinyl-CoA + 3-Oxoadipate -> 3-Oxoadipyl-CoA + Succinate  (cytosol)
   Genes: WP_027794516.1 and WP_027794517.1

10. Benzoate 1,2-dioxygenase, EC 1.14.12.10
   H+ + NADH + O2 + Benzoate -> NAD+ + Cis-1,2-Dihydroxycyclohexa-3,5-diene-1-carboxylate  (cytosol)
   Genes: (WP_027796149.1 and WP_027796150.1) or (WP_027796149.1 and WP_027796150.1 and WP_027796151.1)

11. 1,2-dihydrodihydroxybenzoate dehydrogenase, EC 1.3.1.25
   NAD+ + Cis-1,2-Dihydroxycyclohexa-3,5-diene-1-carboxylate -> CO2 + NADH + Catechol  (cytosol)
   Genes: WP_027796148.1

12. Catechol 1,2-dioxygenase;, EC 1.13.11.1
   O2 + Catechol -> 2 H+ + Cis,cis-Muconate  (cytosol)
   Genes: WP_027796152.1

13. Muconate cycloisomerase, EC 5.5.1.1
   H+ + Cis,cis-Muconate <-> Mucolactone  (cytosol)
   Genes: WP_027796154.1

14. Feruloyl coenzyme A synthetase  AMP forming, EC 6.2.1.12
   ATP + CoA + 3,4-Dihydroxy-trans-cinnamate -> AMP + Diphosphate + Caffeoyl-CoA  (cytosol)
   Genes: WP_027794494.1

15. Enoyl CoA hydratasealdolase
   H2O + Caffeoyl-CoA -> Acetyl-CoA + 3,4-dihydroxybenzaldehyde  (cytosol)
   Genes: WP_027797428.1

16. VNDH 3
   H2O + NAD+ + 3,4-dihydroxybenzaldehyde -> 2 H+ + NADH + 3,4-Dihydroxybenzoate  (cytosol)
   Genes: WP_027794832.1

17. Coniferyl alcohol dehydrogenase
   NAD+ + Coniferol -> H+ + NADH + Coniferyl aldehyde  (cytosol)

18. Coniferyl aldehyde dehydrogenase, EC 1.2.1.68
   H2O + NAD+ + Coniferyl aldehyde -> 2 H+ + NADH + Ferulate  (cytosol)
   Genes: WP_027792977.1

19. Feruloyl coenzyme A synthetase  AMP forming, EC 6.2.1.34
   ATP + CoA + Ferulate -> AMP + Diphosphate + Feruloyl-CoA  (cytosol)
   Genes: WP_027794494.1

20. Enoyl coa hydratasealdolase, EC 4.1.2.41
   H2O + Feruloyl-CoA -> Acetyl-CoA + Vanillin  (cytosol)
   Genes: WP_027797428.1

21. VanillinNAD oxidoreductase, EC 1.2.1.67
   H2O + NAD+ + Vanillin -> 2 H+ + NADH + Vanillate  (cytosol)
   Genes: WP_027794832.1

22. Vanillateoxygen oxidoreductase  demethylating, EC 1.14.13.82
   H+ + NADH + O2 + Vanillate -> Formaldehyde + H2O + NAD+ + 3,4-Dihydroxybenzoate  (cytosol)
   Genes: WP_027797424.1 and WP_027797425.1

23. Dehydroshikimate dehydratase, EC 4.2.1.118
   3-Dehydroshikimate -> H2O + 3,4-Dihydroxybenzoate  (cytosol)
   Genes: WP_027794816.1

Subsystem: Aromatic Compounds Degradation, B Ketoadipate pathway